Ectoine biosynthesis in Thalassovita taeanensis

Class: Amine and polyamine biosynthesis. Proteins placed by automatic annotation (unreviewed entries).

Sub-pathway: L-ectoine from L-aspartate 4-semialdehyde
Step 1 of 3: diaminobutyrate--2-oxoglutarate transaminase (EC 2.6.1.76). Genes: SAMN04488092_10770 (A0A1H9G7I4)
  L-2,4-diaminobutanoate + 2-oxoglutarate = L-aspartate 4-semialdehyde + L-glutamate [RHEA:11160]
Step 2 of 3: diaminobutyrate acetyltransferase (EC 2.3.1.178). Genes: ectA (SAMN04488092_10771, A0A1H9G7N0)
  L-2,4-diaminobutanoate + acetyl-CoA = (2S)-4-acetamido-2-aminobutanoate + CoA + H(+) [RHEA:16901]
Step 3 of 3: ectoine synthase (EC 4.2.1.108). Genes: ectC (SAMN04488092_10769, A0A1H9G7P8)
  (2S)-4-acetamido-2-aminobutanoate = L-ectoine + H2O [RHEA:17281]
